Organism: Thermomicrobium roseum DSM 5159. Proteins placed by automatic annotation (unreviewed entries).

Sub-pathway: L-histidine from 5-phospho-alpha-D-ribose 1-diphosphate
Step 1 of 9: ATP phosphoribosyltransferase (EC 2.4.2.17). Genes: hisG (trd_0638, B9KYT4)
  1-(5-phospho-beta-D-ribosyl)-ATP + diphosphate = 5-phospho-alpha-D-ribose 1-diphosphate + ATP [RHEA:18473]
Step 3 of 9: phosphoribosyl-AMP cyclohydrolase (EC 3.5.4.19); phosphoribosyl-ATP diphosphatase (EC 3.6.1.31). Genes: hisI (trd_0112, B9KXC5)
  1-(5-phospho-beta-D-ribosyl)-5'-AMP + H2O = 1-(5-phospho-beta-D-ribosyl)-5-[(5-phospho-beta-D-ribosylamino)methylideneamino]imidazole-4-carboxamide [RHEA:20049]
  1-(5-phospho-beta-D-ribosyl)-ATP + H2O = 1-(5-phospho-beta-D-ribosyl)-5'-AMP + diphosphate + H(+) [RHEA:22828]
Step 5 of 9: imidazole glycerol-phosphate synthase (EC 4.3.2.10); glutaminase (EC 3.5.1.2). Genes: hisH (trd_0180, B9KXJ3)
  5-[(5-phospho-1-deoxy-D-ribulos-1-ylimino)methylamino]-1-(5-phospho-beta-D-ribosyl)imidazole-4-carboxamide + L-glutamine = D-erythro-1-(imidazol-4-yl)glycerol 3-phosphate + 5-amino-1-(5-phospho-beta-D-ribosyl)imidazole-4-carboxamide + L-glutamate + H(+) [RHEA:24793]
  L-glutamine + H2O = L-glutamate + NH4(+) [RHEA:15889]
Step 6 of 9: imidazoleglycerol-phosphate dehydratase (EC 4.2.1.19). Genes: hisB (trd_0434, B9KY89)
  D-erythro-1-(imidazol-4-yl)glycerol 3-phosphate = 3-(imidazol-4-yl)-2-oxopropyl phosphate + H2O [RHEA:11040]
Step 7 of 9: histidinol-phosphate transaminase (EC 2.6.1.9). Genes: hisC (trd_0435, B9KY90)
  L-histidinol phosphate + 2-oxoglutarate = 3-(imidazol-4-yl)-2-oxopropyl phosphate + L-glutamate [RHEA:23744]
Step 8 of 9: histidinol-phosphatase (EC 3.1.3.15). Genes: trd_A0397 (B9L3N3)
  L-histidinol phosphate + H2O = L-histidinol + phosphate [RHEA:14465]
Step 9 of 9: histidinol dehydrogenase (EC 1.1.1.23). Genes: hisD (trd_0637, B9KYT3)
  L-histidinol + 2 NAD(+) + H2O = L-histidine + 2 NADH + 3 H(+) [RHEA:20641]

Not placed at a step:
Member: histidine--tRNA ligase (EC 6.1.1.21). Genes: hisS (trd_1043, B9L039)
  tRNA(His) + L-histidine + ATP = L-histidyl-tRNA(His) + AMP + diphosphate + H(+) [RHEA:17313]

Pathway: L-histidine biosynthesis (amino-acid biosynthesis) in Thermomicrobium roseum DSM 5159.
